16bestgem Ascophyllum nodosum MALE: glyphosate degradation III
Organism: Ascophyllum nodosum
3 reactions and 13 genes.

1. AMP:pyrophosphate phosphoribosyltransferase
   adenine + 5-phospho-α-D-ribose 1-diphosphate => AMP + diphosphate  (cytosol)
   Genes: (A_nodosum_M_contig289_51_1) or (A_nodosum_M_contig17_39_1)

2. Pyrophosphate phosphohydrolase
   H2O + diphosphate => H+ + 2 phosphate  (cytosol)
   Genes: (A_nodosum_M_contig134_1_1) or (A_nodosum_M_contig189_55_2) or (A_nodosum_M_contig220_11_1) or (A_nodosum_M_contig2580_20_2) or (A_nodosum_M_contig313_8_1) or (A_nodosum_M_contig2087_5_2) or (A_nodosum_M_contig396_26_1) or (A_nodosum_M_contig231_21_1) or (A_nodosum_M_contig181_34_1)

3. phosphoribosyl 1,2-cyclic phosphodiesterase
   5-phospho-α-D-ribose 1,2-cyclic phosphate + H2O => H+ + α-D-ribose 1,5-bisphosphate  (cytosol)
   Genes: (A_nodosum_M_contig11_99_1) or (A_nodosum_M_contig749_26_1)